Polyamine metabolism > polyamine degradation > FAD-dependent polyamine oxidase activities > peroxisomal polyamine oxidase (PAO2/3/4)
Avicennia marina, MapMan bin assignment (PLAZA 5.0)

Identifier: 8.5.2.2
Parent bin: Polyamine metabolism > polyamine degradation > FAD-dependent polyamine oxidase activities

Genes assigned to this bin (5):
- MSTRG.14109
- MSTRG.14884
- MSTRG.15627
- MSTRG.3666
- MSTRG.6612
